Organism: Borrelia hermsii HS1, genome GCF_001660005.1 (Spirochaetota); 3 of 11 orthologous groups of one pathway present.

- GntF, Gluconate kinase (COG1070; EC 2.7.1.12): AXX13_RS02725 (WP_043924457.1, 454 aa)
- CutB, Glyceraldehyde dehydrogenase medium chain (COG1319; EC 1.2.99.8): AXX13_RS02780 (WP_012422313.1, 287 aa)
- CutC, Glyceraldehyde dehydrogenase small chain (COG2080; EC 1.2.99.8): AXX13_RS02775 (WP_012422312.1, 153 aa)
Not found in this genome: Gdh (COG1063), Gld (COG2303), Gnl (COG3386), GntK (COG3265), Gad (COG4948), CutA (COG1529), GckA (COG2379), GarK (COG1929)

Pathway or system: Non-phosphorylated Entner-Doudoroff pathway.
